Phenylacetate degradation in Phytomonospora endophytica

Class: Aromatic compound metabolism. Proteins placed by automatic annotation (unreviewed entries).

Member: phenylacetate--CoA ligase (EC 6.2.1.30). Genes: HNR73_004022 (A0A841FJU9)
  2-phenylacetate + ATP + CoA = phenylacetyl-CoA + AMP + diphosphate [RHEA:20956]
